Organism: Utricularia gibba
Source: MapMan bin assignment (PLAZA 5.0)

Component GatA (1):
unitig_22.g6850

Component GatB (1):
unitig_748.g8291

Component GatC (1):
unitig_32.g11478

MapMan bin: Protein biosynthesis > aminoacyl-tRNA synthetase activities > glutamyl-tRNA-dependent amidotransferase complex
Identifier: 17.2.8
Parent bin: Protein biosynthesis > aminoacyl-tRNA synthetase activities
Child terms with annotated genes: Protein biosynthesis > aminoacyl-tRNA synthetase activities > glutamyl-tRNA-dependent amidotransferase complex > component GatA (1); Protein biosynthesis > aminoacyl-tRNA synthetase activities > glutamyl-tRNA-dependent amidotransferase complex > component GatB (1); Protein biosynthesis > aminoacyl-tRNA synthetase activities > glutamyl-tRNA-dependent amidotransferase complex > component GatC (1)
